Organism: Muntiacus reevesi. Proteins placed by automatic annotation (unreviewed entries).

Member: glycogen(starch) synthase (EC 2.4.1.11). Genes: FD755_006086 (A0A5J5MVP3), FD755_000819 (A0A5J5N1R6)
  [(1->4)-alpha-D-glucosyl](n) + UDP-alpha-D-glucose = [(1->4)-alpha-D-glucosyl](n+1) + UDP + H(+) [RHEA:18549]
Member: UTP--glucose-1-phosphate uridylyltransferase (EC 2.7.7.9). Genes: FD755_008706 (A0A5J5MMX1)
  alpha-D-glucose 1-phosphate + UTP + H(+) = UDP-alpha-D-glucose + diphosphate [RHEA:19889]

Pathway: glycogen biosynthesis (glycan biosynthesis) in Muntiacus reevesi.
